Target: Lyn
Organism: Rattus norvegicus (translated from human by orthology)
Evidence: text mining, prediction, high-throughput screens or automatic expansion of pathway diagrams; not curated as such by hand
Identifier: Q07014
Protein name: Tyrosine-protein kinase Lyn

Text-mined or predicted regulation:
1. Il6 (Interleukin-6) acts on Lyn [BEL-Large-Corpus; PMID 15626731]
2. Insr acts on Lyn [NetworKIN; PMID 17570479]
3. Sod3 (Extracellular superoxide dismutase [Cu-Zn]) acts on Lyn [REACH; PMID 25751262]
4. Elf2 induces transcription of Lyn [ExTRI; PMID 8756667]
5. Mitf induces transcription of Lyn [ExTRI; PMID 21791602]
6. Tp63 (Tumor protein 63) induces transcription of Lyn [ExTRI; PMID 1508184]
7. Transcription factors without a cited paper, each regulates transcription of Lyn: A0A0G2JXN7, A0A0G2K331, A0A8I6AKC1, A6HIJ2, A6HJ62, A6IHA5, Atf2, Atf7, Bach2, Bcl11a, Bcl6, Bhlhe40, Crem, E2f6, Ebf1, F7EYG9, Foxk2, Foxp1, Gata1, Kmt2a, Lyl1, Mef2a, Mef2c, Meis1, Meis2, Neurod1, Nfatc1, Nfe2, Pax5, Pknox1, Q6MG87, Rbpj, Tbp, Tcf3, Tcf7, Terf1, Zeb2 [ReMap, DoRothEA confidence D]; A0A8I5ZMQ8, Esr1, Fos, Foxa1, Gata2, Gata3, Hnf4a, Prdm14, Tfap2c, Zfp263 [PAZAR, DoRothEA confidence D]; Etv4 [RegNetwork, TRED, DoRothEA confidence D]; Fli1, Ikzf1, Runx1, Runx3, Smad1 [ARACNe-GTEx, ReMap, DoRothEA confidence C]; Nfkb1 [ARACNe-GTEx, RegNetwork, TRED, DoRothEA confidence D]; Sox6 [JASPAR, ReMap, DoRothEA confidence C]; Spi1 [ARACNe-GTEx, ENCODE-proximal, PAZAR, ReMap, DoRothEA confidence B]; Tal1 [PAZAR, ReMap, DoRothEA confidence B]
8. Phosphorylation at Tyr316 by Csk [PhosphoNetworks]
9. Phosphorylation at Tyr397 by Sla [NCI-PID; PMID 10779329, 11074000, 16537894, 1696179, 18193084, 18799748, 2415973, 7477410, 7730365, 9425276, 9742401]; S1pr1 [NCI-PID; PMID 11230698, 11709084, 11726541, 17349748]; Csk [NCI-PID; PMID 11489946, 14967142, 16537894]; Il6 [BEL-Large-Corpus; PMID 15626731]; Sod3 [REACH; PMID 25751262]; Ptpn13 [NCI-PID; PMID 11983165]; Gnai2 [NCI-PID; PMID 11160627]; Jak2 [REACH; PMID 19234487]; Ptk2b [NCI-PID]
10. Phosphorylation at Tyr508 by Il6 [BEL-Large-Corpus; PMID 15626731]